Organism: Rotaria socialis. Proteins placed by automatic annotation (unreviewed entries).

Member: 3-hydroxyacyl-[acyl-carrier-protein] dehydratase (EC 4.2.1.59); 3-oxoacyl-[acyl-carrier-protein] reductase (EC 1.1.1.100); beta-ketoacyl-[acyl-carrier-protein] synthase I (EC 2.3.1.41); enoyl-[acyl-carrier-protein] reductase (NADPH, Re-specific) (EC 1.3.1.39); enoyl-[acyl-carrier-protein] reductase (EC 1.3.1.104); [acyl-carrier-protein] S-acetyltransferase (EC 2.3.1.38); oleoyl-[acyl-carrier-protein] hydrolase (EC 3.1.2.14). Genes: UJA718_LOCUS4392 (A0A819Z6Q3)
  a (3R)-hydroxyacyl-[ACP] = a (2E)-enoyl-[ACP] + H2O [RHEA:13097]
  (3R)-hydroxydecanoyl-[ACP] = (2E)-decenoyl-[ACP] + H2O [RHEA:41860]
  a (3R)-hydroxyacyl-[ACP] + NADP(+) = a 3-oxoacyl-[ACP] + NADPH + H(+) [RHEA:17397]
  a fatty acyl-[ACP] + malonyl-[ACP] + H(+) = a 3-oxoacyl-[ACP] + holo-[ACP] + CO2 [RHEA:22836]
  octanoyl-[ACP] + malonyl-[ACP] + H(+) = 3-oxodecanoyl-[ACP] + holo-[ACP] + CO2 [RHEA:41852]
  decanoyl-[ACP] + malonyl-[ACP] + H(+) = 3-oxododecanoyl-[ACP] + holo-[ACP] + CO2 [RHEA:41868]
  dodecanoyl-[ACP] + malonyl-[ACP] + H(+) = 3-oxotetradecanoyl-[ACP] + holo-[ACP] + CO2 [RHEA:41884]
  hexanoyl-[ACP] + malonyl-[ACP] + H(+) = 3-oxooctanoyl-[ACP] + holo-[ACP] + CO2 [RHEA:41836]
  tetradecanoyl-[ACP] + malonyl-[ACP] + H(+) = 3-oxohexadecanoyl-[ACP] + holo-[ACP] + CO2 [RHEA:41900]
  butanoyl-[ACP] + malonyl-[ACP] + H(+) = 3-oxohexanoyl-[ACP] + holo-[ACP] + CO2 [RHEA:41820]
  a 2,3-saturated acyl-[ACP] + NADP(+) = a (2E)-enoyl-[ACP] + NADPH + H(+) [RHEA:22564]
  (3R)-hydroxyhexadecanoyl-[ACP] = (2E)-hexadecenoyl-[ACP] + H2O [RHEA:41908]
  (3R)-hydroxyoctanoyl-[ACP] = (2E)-octenoyl-[ACP] + H2O [RHEA:41844]
  3-oxohexadecanoyl-[ACP] + NADPH + H(+) = (3R)-hydroxyhexadecanoyl-[ACP] + NADP(+) [RHEA:41904]
  (3R)-hydroxydodecanoyl-[ACP] = (2E)-dodecenoyl-[ACP] + H2O [RHEA:41876]
  (3R)-hydroxybutanoyl-[ACP] = (2E)-butenoyl-[ACP] + H2O [RHEA:41808]
  (2E)-butenoyl-[ACP] + NADPH + H(+) = butanoyl-[ACP] + NADP(+) [RHEA:41812]
  3-oxohexanoyl-[ACP] + NADPH + H(+) = (3R)-hydroxyhexanoyl-[ACP] + NADP(+) [RHEA:41824]
  hexadecanoyl-[ACP] + malonyl-[ACP] + H(+) = 3-oxooctadecanoyl-[ACP] + holo-[ACP] + CO2 [RHEA:41916]
  3-oxobutanoyl-[ACP] + NADPH + H(+) = (3R)-hydroxybutanoyl-[ACP] + NADP(+) [RHEA:41804]
  (3R)-hydroxytetradecanoyl-[ACP] = (2E)-tetradecenoyl-[ACP] + H2O [RHEA:41892]
  (3R)-hydroxyhexanoyl-[ACP] = (2E)-hexenoyl-[ACP] + H2O [RHEA:41828]
  3-oxodecanoyl-[ACP] + NADPH + H(+) = (3R)-hydroxydecanoyl-[ACP] + NADP(+) [RHEA:41856]
  3-oxooctanoyl-[ACP] + NADPH + H(+) = (3R)-hydroxyoctanoyl-[ACP] + NADP(+) [RHEA:41840]
  (2E)-decenoyl-[ACP] + NADPH + H(+) = decanoyl-[ACP] + NADP(+) [RHEA:41864]
  (2E)-dodecenoyl-[ACP] + NADPH + H(+) = dodecanoyl-[ACP] + NADP(+) [RHEA:41880]
  3-oxooctadecanoyl-[ACP] + NADPH + H(+) = (3R)-hydroxyoctadecanoyl-[ACP] + NADP(+) [RHEA:41920]
  holo-[ACP] + acetyl-CoA = acetyl-[ACP] + CoA [RHEA:41788]
  3-oxododecanoyl-[ACP] + NADPH + H(+) = (3R)-hydroxydodecanoyl-[ACP] + NADP(+) [RHEA:41872]
  (2E)-octadecenoyl-[ACP] + NADPH + H(+) = octadecanoyl-[ACP] + NADP(+) [RHEA:41928]
  (2E)-tetradecenoyl-[ACP] + NADPH + H(+) = tetradecanoyl-[ACP] + NADP(+) [RHEA:41896]
  (2E)-hexenoyl-[ACP] + NADPH + H(+) = hexanoyl-[ACP] + NADP(+) [RHEA:41832]
  (2E)-hexadecenoyl-[ACP] + NADPH + H(+) = hexadecanoyl-[ACP] + NADP(+) [RHEA:41912]
  acetyl-[ACP] + malonyl-[ACP] + H(+) = 3-oxobutanoyl-[ACP] + holo-[ACP] + CO2 [RHEA:41800]
  3-oxotetradecanoyl-[ACP] + NADPH + H(+) = (3R)-hydroxytetradecanoyl-[ACP] + NADP(+) [RHEA:41888]
  hexadecanoyl-[ACP] + H2O = hexadecanoate + holo-[ACP] + H(+) [RHEA:41932]
  (2E)-octenoyl-[ACP] + NADPH + H(+) = octanoyl-[ACP] + NADP(+) [RHEA:41848]
  (3R)-hydroxyoctadecanoyl-[ACP] = (2E)-octadecenoyl-[ACP] + H2O [RHEA:41924]
  tetradecanoyl-[ACP] + H2O = tetradecanoate + holo-[ACP] + H(+) [RHEA:30123]
Member: very-long-chain (3R)-3-hydroxyacyl-CoA dehydratase (EC 4.2.1.134). Genes: UJA718_LOCUS2509 (A0A817Y342), UJA718_LOCUS15375 (A0A818D311)
  a very-long-chain (3R)-3-hydroxyacyl-CoA = a very-long-chain (2E)-enoyl-CoA + H2O [RHEA:45812]
Other members. Genes: UJA718_LOCUS8884 (A0A817SQL1), UJA718_LOCUS18177 (A0A818YQR3), UJA718_LOCUS8713 (A0A820DTD2), UJA718_LOCUS25342 (A0A820UKF9)

Pathway: fatty acid biosynthesis (lipid metabolism) in Rotaria socialis.
